Organism: Zoysia japonica ssp. nagirizaki
Source: MapMan bin assignment (PLAZA 5.0)

Genes assigned to this bin (1):
- Zjn_sc00020.1.g05600.1.sm.mkhc

MapMan bin: Protein biosynthesis > translation initiation > mRNA loading > eIF-iso4F unwinding complex > component eIF-iso4E
Identifier: 17.4.2.4.1
Parent bin: Protein biosynthesis > translation initiation > mRNA loading > eIF-iso4F unwinding complex
